Valine, leucine and isoleucine biosynthesis - Bernardetia litoralis
KEGG pathway fli00290
Organism: Bernardetia litoralis (Prokaryotes > Bacteria > Bacteroidota > Bernardetia)
Derived from the reference map by orthology, which does not show that the pathway is active here.
Class: Metabolism > Amino acid metabolism

## Valine/isoleucine biosynthesis, pyruvate => valine / 2-oxobutanoate => isoleucine (module M00019, complete in this genome)
(1) Pyruvate => (S)-2-Acetolactate. (S)-2-Acetolactate + CO2 <=> 2 Pyruvate (R00226, EC 2.2.1.6). Catalysed by acetolactate synthase I/II/III large subunit: Fleli_1421; acetolactate synthase I/III small subunit: Fleli_1422.
(2) (S)-2-Acetolactate <=> 3-Hydroxy-3-methyl-2-oxobutanoic acid (R05071, EC 1.1.1.86). Catalysed by ketol-acid reductoisomerase: Fleli_1423.
(3) 3-Hydroxy-3-methyl-2-oxobutanoic acid <=> (R)-2,3-Dihydroxy-3-methylbutanoate. (R)-2,3-Dihydroxy-3-methylbutanoate + NADP+ <=> 3-Hydroxy-3-methyl-2-oxobutanoic acid + NADPH + H+ (R04440, EC 1.1.1.86). Catalysed by ketol-acid reductoisomerase: Fleli_1423.
- Alternative to steps 2-3: (S)-2-Acetolactate => (R)-2,3-Dihydroxy-3-methylbutanoate. (R)-2,3-Dihydroxy-3-methylbutanoate + NADP+ <=> (S)-2-Acetolactate + NADPH + H+ (R04439, EC 1.1.1.86). Catalysed by ketol-acid reductoisomerase: Fleli_1423.
(4) (R)-2,3-Dihydroxy-3-methylbutanoate => 3-Methyl-2-oxobutanoic acid. (R)-2,3-Dihydroxy-3-methylbutanoate <=> 3-Methyl-2-oxobutanoic acid + H2O (R04441, EC 4.2.1.9). Catalysed by dihydroxy-acid dehydratase: Fleli_1420.
(5) 3-Methyl-2-oxobutanoic acid => L-Valine. L-Valine + 2-Oxoglutarate <=> 3-Methyl-2-oxobutanoic acid + L-Glutamate (R01214, EC 2.6.1.42). Catalysed by branched-chain amino acid aminotransferase: Fleli_0251.
(6) New starting compound: 2-Oxobutanoate => (S)-2-Aceto-2-hydroxybutanoate. Pyruvate + 2-Oxobutanoate <=> (S)-2-Aceto-2-hydroxybutanoate + CO2 (R08648, EC 2.2.1.6). Catalysed by acetolactate synthase I/II/III large subunit: Fleli_1421; acetolactate synthase I/III small subunit: Fleli_1422.
(7) (S)-2-Aceto-2-hydroxybutanoate <=> (R)-3-Hydroxy-3-methyl-2-oxopentanoate (R05069, EC 1.1.1.86). Catalysed by ketol-acid reductoisomerase: Fleli_1423.
(8) (R)-3-Hydroxy-3-methyl-2-oxopentanoate <=> (R)-2,3-Dihydroxy-3-methylpentanoate. (R)-2,3-Dihydroxy-3-methylpentanoate + NADP+ <=> (R)-3-Hydroxy-3-methyl-2-oxopentanoate + NADPH + H+ (R05068, EC 1.1.1.86). Catalysed by ketol-acid reductoisomerase: Fleli_1423.
(9) (R)-2,3-Dihydroxy-3-methylpentanoate => (S)-3-Methyl-2-oxopentanoic acid. (R)-2,3-Dihydroxy-3-methylpentanoate <=> (S)-3-Methyl-2-oxopentanoic acid + H2O (R05070, EC 4.2.1.9). Catalysed by dihydroxy-acid dehydratase: Fleli_1420.
(10) (S)-3-Methyl-2-oxopentanoic acid => L-Isoleucine. L-Isoleucine + 2-Oxoglutarate <=> (S)-3-Methyl-2-oxopentanoic acid + L-Glutamate (R02199, EC 2.6.1.42). Catalysed by branched-chain amino acid aminotransferase: Fleli_0251.

## Further reactions
- L-Threonine => 2-Oxobutanoate. L-Threonine <=> 2-Oxobutanoate + Ammonia (R00996, EC 4.3.1.19). Catalysed by threonine dehydratase: Fleli_1424.
- 3-Methyl-2-oxobutanoic acid => L-Valine. L-Valine + H2O + NAD+ <=> 3-Methyl-2-oxobutanoic acid + Ammonia + NADH + H+ (R01434, EC 1.4.1.9). Catalysed by leucine dehydrogenase: Fleli_1154.
- (S)-3-Methyl-2-oxopentanoic acid => L-Isoleucine. L-Isoleucine + NAD+ + H2O <=> (S)-3-Methyl-2-oxopentanoic acid + Ammonia + NADH + H+ (R02196, EC 1.4.1.9). Catalysed by leucine dehydrogenase: Fleli_1154.
- L-Leucine <=> 4-Methyl-2-oxopentanoate. L-Leucine + H2O + NAD+ <=> 4-Methyl-2-oxopentanoate + Ammonia + NADH + H+ (R01088, EC 1.4.1.9). Catalysed by leucine dehydrogenase: Fleli_1154.
- L-Leucine <=> 4-Methyl-2-oxopentanoate. L-Leucine + 2-Oxoglutarate <=> 4-Methyl-2-oxopentanoate + L-Glutamate (R01090, EC 2.6.1.42). Catalysed by branched-chain amino acid aminotransferase: Fleli_0251.

## Modules complete in this genome
- Valine/isoleucine biosynthesis, pyruvate => valine / 2-oxobutanoate => isoleucine (M00019)
- Isoleucine biosynthesis, threonine => 2-oxobutanoate => isoleucine (M00570)
